Galactose metabolism in Gluconobacter roseus NBRC 3990

Class: Carbohydrate metabolism. Proteins placed by automatic annotation (unreviewed entries).

Member: UDP-glucose 4-epimerase (EC 5.1.3.2). Genes: galE (GRO01_16400, A0A4Y3M625)
  UDP-alpha-D-glucose = UDP-alpha-D-galactose [RHEA:22168]
